# Lysine degradation - Wenyingzhuangia fucanilytica
KEGG pathway wfu00310
Organism: Wenyingzhuangia fucanilytica (Prokaryotes > Bacteria > Bacteroidota > Wenyingzhuangia)
Derived from the reference map by orthology, which does not show that the pathway is active here.
Class: Metabolism > Amino acid metabolism

Reactions
- 5-Oxopentanoate <=> Glutarate. 5-Oxopentanoate + NAD+ + H2O <=> Glutarate + NADH + H+ (R02401, EC 1.2.1.20). Catalysed by succinate-semialdehyde dehydrogenase / glutarate-semialdehyde dehydrogenase: AXE80_10115, AXE80_10945.
- Acetoacetyl-CoA => Acetyl-CoA. 2 Acetyl-CoA <=> CoA + Acetoacetyl-CoA (R00238, EC 2.3.1.9). Catalysed by acetyl-CoA C-acetyltransferase: AXE80_11910.
- [Dihydrolipoyllysine-residue succinyltransferase] S-glutaryldihydrolipoyllysine => Glutaryl-CoA. Glutaryl-CoA + Enzyme N6-(dihydrolipoyl)lysine <=> CoA + [Dihydrolipoyllysine-residue succinyltransferase] S-glutaryldihydrolipoyllysine (R02571, EC 2.3.1.61). Catalysed by 2-oxoglutarate dehydrogenase E2 component (dihydrolipoamide succinyltransferase): AXE80_01945, AXE80_03710.
- Enzyme N6-(dihydrolipoyl)lysine => Enzyme N6-(lipoyl)lysine. Enzyme N6-(dihydrolipoyl)lysine + NAD+ <=> Enzyme N6-(lipoyl)lysine + NADH + H+ (R07618, EC 1.8.1.4). Catalysed by dihydrolipoyl dehydrogenase: AXE80_00560, AXE80_05110.

Compounds on the reference map, across all species
Acetyl-CoA; 2-Oxoglutarate; Glycine; Succinate; L-Lysine; Thiamin diphosphate; Butanoyl-CoA; Acetoacetate; 2-Oxoadipate; Acetoacetyl-CoA; L-Pipecolate; 5-Aminopentanoate; N6-(L-1,3-Dicarboxypropyl)-L-lysine; (S)-2,3,4,5-Tetrahydropyridine-2-carboxylate; Carnitine; Glutarate; Glutaryl-CoA; D-Lysine; Crotonoyl-CoA; L-2-Aminoadipate; 5-Aminopentanamide; (R)-2-Hydroxyglutarate; (3S)-3,6-Diaminohexanoate; (S)-3-Hydroxybutanoyl-CoA; 4-Trimethylammoniobutanal; 4-Trimethylammoniobutanoate; (3S,5S)-3,5-Diaminohexanoate; Procollagen 5-hydroxy-L-lysine; (3S)-3-Hydroxy-N6,N6,N6-trimethyl-L-lysine; Cadaverine; Protein lysine; N6-Acetyl-L-lysine; 5-Acetamidopentanoate; (S)-2-Hydroxyglutarate; 6-Amino-2-oxohexanoate; 5-Oxopentanoate; 5-Phosphooxy-L-lysine; (S)-5-Amino-3-oxohexanoic acid; N6,N6,N6-Trimethyl-L-lysine; D-Lysopine; L-2-Aminoadipate 6-semialdehyde; Delta1-Piperideine-2-carboxylate; 5-(D-Galactosyloxy)-L-lysine-procollagen; (2R,5S)-2,5-Diaminohexanoate; L-3-Aminobutyryl-CoA; Protein N6-methyl-L-lysine; Protein N6,N6-dimethyl-L-lysine; Protein N6,N6,N6-trimethyl-L-lysine; 6-Acetamido-2-oxohexanoate; 2-Amino-5-oxohexanoate; [Dihydrolipoyllysine-residue succinyltransferase] S-glutaryldihydrolipoyllysine; 5-Aminopentanal; Enzyme N6-(lipoyl)lysine; Enzyme N6-(dihydrolipoyl)lysine; L-Hydroxylysine; 4-Carboxy-1-hydroxybutyryl-ThPP

Related pathways
- Citrate cycle (TCA cycle); Lysine biosynthesis; Biotin metabolism
